Exopolysaccharide biosynthesis - Thermotoga neapolitana
KEGG pathway tna00543
Organism: Thermotoga neapolitana (Prokaryotes > Bacteria > Thermotogota > Thermotoga)
Derived from the reference map by orthology, which does not show that the pathway is active here.
Class: Metabolism > Glycan biosynthesis and metabolism

## Genes
* CTN_1132: Methicillin resistance protein [K02851; EC 2.7.8.33, 2.7.8.35]
* CTN_1920: Serine acetyltransferase [K00640; EC 2.3.1.30]
